Zymosterol biosynthesis in Castor canadensis

Class: Steroid biosynthesis. Proteins placed by automatic annotation (unreviewed entries).

Sub-pathway: zymosterol from lanosterol
Step 5 of 6: 3beta-hydroxysteroid 3-dehydrogenase (EC 1.1.1.270); 17beta-estradiol 17-dehydrogenase (EC 1.1.1.62); 3beta-(or 20alpha)-hydroxysteroid dehydrogenase (EC 1.1.1.210). Genes: Hsd17b7 (A0A250YFU5)
  a 3beta-hydroxysteroid + NADP(+) = a 3-oxosteroid + NADPH + H(+) [RHEA:34787]
  3-dehydro-4alpha-methylzymosterol + NADPH + H(+) = 4alpha-methylzymosterol + NADP(+) [RHEA:36379]
  zymosterone + NADPH + H(+) = zymosterol + NADP(+) [RHEA:33459]
  17beta-estradiol + NADP(+) = estrone + NADPH + H(+) [RHEA:24616]
  5alpha-cholest-8-en-3-one + NADPH + H(+) = 5alpha-cholest-8-en-3beta-ol + NADP(+) [RHEA:46852]
  5alpha-androstane-3beta,17beta-diol + NADP(+) = 17beta-hydroxy-5alpha-androstan-3-one + NADPH + H(+) [RHEA:16297]
  4alpha-methyl-5alpha-cholest-7-en-3beta-ol + NADP(+) = 4alpha-methyl-5alpha-cholest-7-en-3-one + NADPH + H(+) [RHEA:18409]
  4alpha-methyl-5alpha-cholest-8-en-3-one + NADPH + H(+) = 4alpha-methyl-5alpha-cholest-8-en-3beta-ol + NADP(+) [RHEA:46832]
  5alpha-androstane-3alpha,17beta-diol + NADP(+) = 17beta-hydroxy-5alpha-androstan-3-one + NADPH + H(+) [RHEA:42116]
